Tricarboxylic acid cycle in Pedobacter roseus

Class: Carbohydrate metabolism. Proteins placed by automatic annotation (unreviewed entries).

Sub-pathway: (S)-malate from fumarate
Step 1 of 1: fumarate hydratase (EC 4.2.1.2). Genes: fumC (H9L23_24875, A0A7G9QG01)
  (S)-malate = fumarate + H2O [RHEA:12460]

Sub-pathway: oxaloacetate from (S)-malate (quinone route)
Step 1 of 1: malate dehydrogenase (quinone) (EC 1.1.5.4). Genes: mqo (H9L23_18480, A0A7G9QCL5)
  (S)-malate + a quinone = a quinol + oxaloacetate [RHEA:46012]

Sub-pathway: isocitrate from oxaloacetate
Step 1 of 2: citrate synthase (unknown stereospecificity) (EC 2.3.3.16); citrate (Si)-synthase (EC 2.3.3.1). Genes: H9L23_09925 (A0A7G9QLZ1)
  oxaloacetate + acetyl-CoA + H2O = citrate + CoA + H(+) [RHEA:16845]
Step 2 of 2: aconitate hydratase (EC 4.2.1.3). Genes: H9L23_17715 (A0A7G9QC75)
  citrate = D-threo-isocitrate [RHEA:10336]

Sub-pathway: succinate from succinyl-CoA (ligase route)
Step 1 of 1: succinate--CoA ligase (ADP-forming) (EC 6.2.1.5); succinate--CoA ligase (GDP-forming) (EC 6.2.1.4). Genes: sucD (H9L23_16815, A0A7G9QBR1), sucC (H9L23_05225, A0A7G9QJI0)
  succinate + ATP + CoA = succinyl-CoA + ADP + phosphate [RHEA:17661]
  GTP + succinate + CoA = succinyl-CoA + GDP + phosphate [RHEA:22120]
